AGORA2 Corynebacterium striatum ATCC 6940: NAD metabolism
Organism: Corynebacterium striatum ATCC 6940
17 reactions and 17 genes.

1. L-aspartate oxidase, EC 1.4.3.16
   L-aspartate + H2O + O2 => Hydrogen peroxide + Ammonium + Oxaloacetate  (cytosol)
   Genes: g.1991.peg.702

2. L-aspartate oxidase, EC 1.4.3.16
   L-aspartate + O2 => Hydrogen peroxide + H+ + Iminoaspartate  (cytosol)
   Genes: 525268.3.1357.peg

3. quinolinate synthase, EC 4.1.99.-
   Dihydroxyacetone phosphate + Iminoaspartate => 2 H2O + phosphate + quinolinate(2-)  (cytosol)
   Genes: 525268.3.1358.peg or 525268.3.548.peg

4. Nicotinate-Nucleotide Diphosphorylase (Carboxylating), EC 2.4.2.19
   2 H+ + 5-Phospho-alpha-D-ribose 1-diphosphate + quinolinate(2-) => CO2 + Nicotinate D-ribonucleotide + Diphosphate  (cytosol)
   Genes: 525268.3.1356.peg

5. Nicotinate-Nucleotide Adenylyltransferase, EC 2.7.7.1, 2.7.7.18
   ATP + H+ + Nicotinate D-ribonucleotide => Deamino-NAD+ + Diphosphate  (cytosol)
   Genes: 525268.3.811.peg

6. NAD synthase (nh3), EC 6.3.1.5, 6.3.5.1
   ATP + Deamino-NAD+ + Ammonium => AMP + H+ + NAD+ + Diphosphate  (cytosol)
   Genes: 525268.3.1879.peg

7. Nicotinate-nucleotide dimethylbenzimidazole phosphoribosyltransferase, EC 2.4.2.21
   5,6-Dimethylbenzimidazole + Nicotinate D-ribonucleotide => N1-(5-Phospho-alpha-D-ribosyl)-5,6-dimethylbenzimidazole + H+ + Nicotinate  (cytosol)
   Genes: g.1991.peg.1623

8. NAPRTase, EC 2.4.2.11
   H+ + Nicotinate + 5-Phospho-alpha-D-ribose 1-diphosphate => Nicotinate D-ribonucleotide + Diphosphate  (cytosol)
   Genes: g.1991.peg.274

9. Nicotinate D-Ribonucleotide Phosphohydrolase, EC 3.1.3.-, 3.1.3.5
   H2O + Nicotinate D-ribonucleotide => Nicotinate D-ribonucleoside + phosphate  (cytosol)
   Genes: g.1991.peg.1054

10. nucleotide phosphatase, EC 2.4.2.1
   H+ + Nicotinate + alpha-D-Ribose 1-phosphate <=> Nicotinate D-ribonucleoside + phosphate  (cytosol)
   Genes: g.1991.peg.2267

11. L-aspartate oxidase, EC 1.4.3.16
   L-aspartate + FMN => Reduced FMN + H+ + Iminoaspartate  (cytosol)
   Genes: 525268.3.peg.1357

12. NAD Kinase, EC 2.7.1.23
   ATP + NAD+ => ADP + H+ + NADP+  (cytosol)
   Genes: g.1991.peg.1345

13. NAD kinase (dTTP), EC 2.7.1.23
   dTTP + NAD+ => dTDP + H+ + NADP+  (cytosol)
   Genes: g.1991.peg.1345

14. nicotinamide-nucleotide adenylyltransferase, EC 2.7.7.1, 2.7.7.18
   ATP + H+ + NMN => NAD+ + Diphosphate  (cytosol)
   Genes: g.1991.peg.1954 or g.1991.peg.2356

15. NMN phosphatase, EC 3.1.3.2
   ADP + H+ + NMN => ATP + N-Ribosylnicotinamide  (cytosol)
   Genes: g.1991.peg.2063

16. Purine-Nucleoside Phosphorylase, EC 2.4.2.-, 2.4.2.1
   phosphate + N-Ribosylnicotinamide <=> H+ + Nicotinamide + alpha-D-Ribose 1-phosphate  (cytosol)
   Genes: g.1991.peg.2267

17. nicotinamidase, EC 3.5.1.19
   H2O + Nicotinamide => Nicotinate + Ammonium  (cytosol)
   Genes: g.1991.peg.882